vitamin K-epoxide cycle in Roseitalea porphyridii
Subsystem of Roseitalea-porphyridii (paromita98/RECONSTRUCTION-OF-GENOME-SCALE-METABOLIC-MODEL), a genome-scale metabolic model of Roseitalea porphyridii. It holds 10 reactions and 1 gene.

reaction | equation | compartment | EC | gene rule | PMID
rxn05747_c0: quinone reductase | H+ + NADH + Menaquinone 7 → NAD + mql7 | cytosol | 1.6.5.2 | NZ_CP036532_1_1656497_1657093 | -
rxn07251_c0: NADH:quinone oxidoreductase | H+ + NADH + Chinone → NAD + Quinol | cytosol | 1.6.5.2 | NZ_CP036532_1_1656497_1657093 | -
rxn08976_c0: quinone reductase | H+ + NADH + 2-Demethylmenaquinone 8 → NAD + 2-Demethylmenaquinol 8 | cytosol | 1.6.5.2 | NZ_CP036532_1_1656497_1657093 | -
rxn08977_c0: quinone reductase | H+ + NADPH + Ubiquinone-8 → NADP + Ubiquinol-8 | cytosol | 1.6.5.2 | NZ_CP036532_1_1656497_1657093 | -
rxn08979_c0: quinone reductase | H+ + NADPH + 2-Demethylmenaquinone 8 → NADP + 2-Demethylmenaquinol 8 | cytosol | 1.6.5.2 | NZ_CP036532_1_1656497_1657093 | -
rxn10995_c0: quinone reductase | H+ + NADPH + Menaquinone6 → NADP + Menaquinol6 | cytosol | 1.6.5.2 | NZ_CP036532_1_1656497_1657093 | -
rxn36796_c0: quinone reductase | H+ + NADPH + 2-demethylmenaquinone-6 → NADP + 2-[(2E,6E,10E,14E,18E)-3,7,11,15,19,23-hexamethyltetracosa-2,6,10,14,18,22-hexaen-1-yl]naphthalene-1,4-diol | cytosol | 1.6.5.2 | NZ_CP036532_1_1656497_1657093 | -
rxn36797_c0: quinone reductase | H+ + NADH + 2-demethylmenaquinone-6 → NAD + 2-[(2E,6E,10E,14E,18E)-3,7,11,15,19,23-hexamethyltetracosa-2,6,10,14,18,22-hexaen-1-yl]naphthalene-1,4-diol | cytosol | 1.6.5.2 | NZ_CP036532_1_1656497_1657093 | -
rxn36810_c0: quinone reductase | H+ + NADH + Menaquinone6 → NAD + Menaquinol6 | cytosol | 1.6.5.2 | NZ_CP036532_1_1656497_1657093 | -
rxn36919_c0: quinone reductase | H+ + NADH + Ubiquinone-8 → NAD + Ubiquinol-8 | cytosol | 1.6.5.2 | NZ_CP036532_1_1656497_1657093 | -